Pyruvate metabolism in Streptoalloteichus hindustanus DSM 44523
Subsystem of EMBL GEMs Streptoalloteichus hindustanus DSM 44523, a genome-scale metabolic model of Streptoalloteichus hindustanus DSM 44523. It holds 9 reactions and 8 genes.
The model file names no subsystems; reactions are grouped by the subsystem or pathway that their identifiers have in BiGG, VMH, KEGG or MetaCyc, so a group may be only a fragment of its pathway.

- Acetate + ATP <-> Acetyl phosphate + ADP in the cytosol. Acetate kinase (EC 2.7.2.15), encoded by WP_073481285.1.
- Acetate + ATP + CoA -> Acetyl-CoA + AMP + Diphosphate in the cytosol. Acetyl-CoA synthetase (EC 6.2.1.1), encoded by WP_073479902.1 or WP_073479956.1.
- Acetaldehyde + CoA + NAD+ <-> Acetyl-CoA + H+ + NADH in the cytosol. Acetaldehyde dehydrogenase (acetylating) (EC 1.2.1.10), encoded by WP_073481131.1.
- Acetyl-CoA + 2 H+ + 2 NADH -> CoA + Ethanol + 2 NAD+ in the cytosol. Acetaldehyde dehydrogenase, encoded by WP_073481131.1.
- Ethanol + NAD+ <-> Acetaldehyde + H+ + NADH in the cytosol. Alcohol dehydrogenase (ethanol) (EC 1.1.1.71), encoded by WP_073481131.1 or WP_073485981.1.
- Acetaldehyde + H+ + NADH -> Ethanol + NAD+ in the cytosol. Alcohol dehydrogenase  reverse rxn  acetaldehyde   ethanol (EC 1.1.1.71), encoded by WP_073485981.1.
- Acetol + H+ + NADPH -> (S)-Propane-1,2-diol + NADP+ in the cytosol. Aldose reductase (acetol), no gene assigned.
- H+ + Oxaloacetate -> CO2 + Pyruvate in the cytosol. Oxaloacetate decarboxylase (EC 4.1.1.3), encoded by WP_073481951.1.
- CoA + H+ + Pyruvate + Flavodoxin (oxidized) - obsolete -> Acetyl-CoA + CO2 + Flavodoxin (reduced) - obsolete in the cytosol. Pyruvate flavodoxin oxidoreductase (EC 1.2.7.-, 1.2.7.1), encoded by WP_073479645.1 and WP_073480561.1.

Genes: WP_073481131.1, WP_073481285.1, WP_073479902.1, WP_073479956.1, WP_073485981.1, WP_073481951.1, WP_073479645.1, WP_073480561.1